# O-Antigen nucleotide sugar biosynthesis - Deinococcus maricopensis
KEGG pathway dmr00541
Organism: Deinococcus maricopensis (Prokaryotes > Bacteria > Deinococcota > Deinococcus)
Genes are placed on KEGG's reference pathway by orthology. The organism may not use every step.
Class: Metabolism > Glycan biosynthesis and metabolism

## dTDP-L-Rha biosynthesis, Glc-1P => dTDP-L-Rha (module M00793, complete in this genome)
Step 1: D-Glucose 1-phosphate => dTDP-glucose. dTTP + D-Glucose 1-phosphate <=> Diphosphate + dTDP-glucose (R02328, EC 2.7.7.24). Catalysed by glucose-1-phosphate thymidylyltransferase: Deima_2794, Deima_2977.
Step 2: dTDP-glucose => dTDP-4-oxo-6-deoxy-D-glucose. dTDP-glucose <=> dTDP-4-oxo-6-deoxy-D-glucose + H2O (R06513, EC 4.2.1.46). Catalysed by dTDP-glucose 4,6-dehydratase: Deima_2978.
Step 3: dTDP-4-oxo-6-deoxy-D-glucose <=> dTDP-4-dehydro-beta-L-rhamnose (R06514, EC 5.1.3.13). Catalysed by dTDP-4-dehydrorhamnose 3,5-epimerase: Deima_0164.
Step 4: dTDP-4-dehydro-beta-L-rhamnose => dTDP-L-rhamnose. dTDP-L-rhamnose + NADP+ <=> dTDP-4-dehydro-beta-L-rhamnose + NADPH + H+ (R02777, EC 1.1.1.133). Catalysed by dTDP-4-dehydrorhamnose reductase: Deima_0310, Deima_1468.

## UDP-L-FucNAc biosynthesis, UDP-GlcNAc => UDP-L-FucNAc (module M00923, complete in this genome)
Step 1: UDP-N-acetyl-alpha-D-glucosamine => UDP-2-acetamido-2,6-dideoxy-beta-L-arabino-hexos-4-ulose. UDP-N-acetyl-alpha-D-glucosamine <=> UDP-2-acetamido-2,6-dideoxy-beta-L-arabino-hexos-4-ulose + H2O (R09697, EC 4.2.1.115). Catalysed by UDP-N-acetylglucosamine 4,6-dehydratase: Deima_2968.
Step 2: UDP-2-acetamido-2,6-dideoxy-beta-L-arabino-hexos-4-ulose <=> UDP-2-acetamido-2,6-dideoxy-beta-L-lyxo-4-hexulose (R12553, EC 1.1.1.367). Catalysed by UDP-2-acetamido-2,6-beta-L-arabino-hexul-4-ose reductase: Deima_2967.
Step 3: UDP-2-acetamido-2,6-dideoxy-beta-L-lyxo-4-hexulose => UDP-2-acetamido-2,6-dideoxy-beta-L-talose. UDP-2-acetamido-2,6-dideoxy-beta-L-lyxo-4-hexulose + NADPH + H+ <=> UDP-2-acetamido-2,6-dideoxy-beta-L-talose + NADP+ (R12552, EC 1.1.1.367). Catalysed by UDP-2-acetamido-2,6-beta-L-arabino-hexul-4-ose reductase: Deima_2967.
Step 4: UDP-2-acetamido-2,6-dideoxy-beta-L-talose <=> UDP-N-acetyl-beta-L-fucosamine (R10676, EC 5.1.3.28). Catalysed by UDP-N-acetyl-L-fucosamine synthase: Deima_2966.

## UDP-QuiNAc biosynthesis, UDP-GlcNAc => UDP-QuiNAc (module M01009, partly present)
Step 1: UDP-N-acetyl-alpha-D-glucosamine => UDP-2-acetamido-4-dehydro-2,6-dideoxyglucose. Reaction R10266. No gene is listed for this step.
Step 2: UDP-2-acetamido-4-dehydro-2,6-dideoxyglucose => UDP-2-acetamido-2,6-dideoxy-alpha-D-glucose. UDP-2-acetamido-4-dehydro-2,6-dideoxyglucose + NADPH + H+ <=> UDP-2-acetamido-2,6-dideoxy-alpha-D-glucose + NADP+ (R12556, EC 1.1.1.426). Catalysed by UDP-N-acetyl-alpha-D-quinovosamine dehydrogenase: Deima_2964. Alternatively: UDP-2-acetamido-4-dehydro-2,6-dideoxyglucose + NADH + H+ <=> UDP-2-acetamido-2,6-dideoxy-alpha-D-glucose + NAD+ (R12760, EC 1.1.1.426). Catalysed by UDP-N-acetyl-alpha-D-quinovosamine dehydrogenase: Deima_2964.

## Further reactions
- UDP-glucose => UDP-glucuronate. UDP-glucose + H2O + 2 NAD+ <=> UDP-glucuronate + 2 NADH + 2 H+ (R00286, EC 1.1.1.22). Catalysed by UDPglucose 6-dehydrogenase: Deima_0155.
- D-Glucose 1-phosphate <=> CDP-glucose. CTP + D-Glucose 1-phosphate <=> Diphosphate + CDP-glucose (R00956, EC 2.7.7.33). Catalysed by glucose-1-phosphate cytidylyltransferase: Deima_0167.
- UDP-N-acetyl-alpha-D-glucosamine <=> UDP-N-acetyl-D-mannosamine (R00420, EC 5.1.3.14). Catalysed by UDP-N-acetylglucosamine 2-epimerase (non-hydrolysing): Deima_1270.
- N-Acetyl-alpha-D-glucosamine 1-phosphate => UDP-N-acetyl-alpha-D-glucosamine. UTP + N-Acetyl-alpha-D-glucosamine 1-phosphate <=> Diphosphate + UDP-N-acetyl-alpha-D-glucosamine (R00416, EC 2.7.7.23). Catalysed by bifunctional UDP-N-acetylglucosamine pyrophosphorylase / glucosamine-1-phosphate N-acetyltransferase: Deima_1188.

## Other genes on the map
- Deima_2748: UDP-glucose 4-epimerase [K01784; EC 5.1.3.2]
- Deima_1467: UDP-galactopyranose mutase [K01854; EC 5.4.99.9]
- Deima_2787: Mannose-6-phosphate isomerase [K01809; EC 5.3.1.8]

## Modules complete in this genome
- dTDP-L-Rha biosynthesis, Glc-1P => dTDP-L-Rha (M00793)
- UDP-L-FucNAc biosynthesis, UDP-GlcNAc => UDP-L-FucNAc (M00923)
